AGORA2 Mycobacterium abscessus subsp bolletii BD: Heme synthesis
Organism: Mycobacterium abscessus subsp bolletii BD
10 reactions and 10 genes.
Reactions are grouped by the subsystem they have in other AGORA2 strains.

reaction | equation | compartment | EC | gene rule | PMID
glutamate-1-semialdehyde aminotransferase | L-Glutamate 1-semialdehyde ⇌ 5-Amino-4-oxopentanoate | cytoplasm | 5.4.3.8 | Mycobacterium_abscessus_subsp_bolletii_BD__.RAST.CDS.974 or Mycobacterium_abscessus_subsp_bolletii_BD__.RAST.CDS.4092 | -
Porphobilinogen Synthase | 2 5-Amino-4-oxopentanoate → 2 H2O + H+ + Porphobilinogen | cytoplasm | 4.2.1.24 | Mycobacterium_abscessus_subsp_bolletii_BD__.RAST.CDS.4104 | -
Hydroxymethylbilane Synthase | H2O + 4 Porphobilinogen → Hydroxymethylbilane + 4 Ammonium | cytoplasm | 2.5.1.61, 4.3.1.8 | Mycobacterium_abscessus_subsp_bolletii_BD__.RAST.CDS.4106 | -
Uroporphyrinogen-Iii Synthase | Hydroxymethylbilane → H2O + Uroporphyrinogen III | cytoplasm | 4.2.1.75 | Mycobacterium_abscessus_subsp_bolletii_BD__.RAST.CDS.4105 | -
Uroporphyrinogen Decarboxylase (Uroporphyrinogen Iii) | 4 H+ + Uroporphyrinogen III → 4 CO2 + Coproporphyrinogen III | cytoplasm | 4.1.1.37 | Mycobacterium_abscessus_subsp_bolletii_BD__.RAST.CDS.2882 | -
Coproporphyrinogen Oxidase (O2 Required) | Coproporphyrinogen III + 2 H+ + O2 → 2 CO2 + 2 H2O + Protoporphyrinogen IX | cytoplasm | 1.3.3.3 | Mycobacterium_abscessus_subsp_bolletii_BD__.RAST.CDS.1694 | -
protoporphyrin hydrolase | 3 O2 + 2 Protoporphyrinogen IX → 6 H2O + 2 Protoporphyrin | cytoplasm | 1.3.3.4 | Mycobacterium_abscessus_subsp_bolletii_BD__.RAST.CDS.2881 | -
Ferrochelatase, Cytosol | Fe2+ + Protoporphyrin → 2 H+ + Protoheme | cytoplasm | - | Mycobacterium_abscessus_subsp_bolletii_BD__.RAST.CDS.2612 | -
Heme O synthase | Farnesyl diphosphate + H2O + Protoheme → Heme O + Diphosphate | cytoplasm | 2.5.1.- | Mycobacterium_abscessus_subsp_bolletii_BD__.RAST.CDS.2649 | -
uroporphyrinogen decarboxylase (uroporphyrinogen I) | UroporphyrinogenI + 4 H+ → 4 CO2 + Coproporphyrinogen I | cytoplasm | 4.1.1.37 | Mycobacterium_abscessus_subsp_bolletii_BD__.RAST.CDS.2882 | -